Selenocompound metabolism - Flavobacterium nackdongense
KEGG pathway fnk00450
Organism: Flavobacterium nackdongense (Prokaryotes > Bacteria > Bacteroidota > Flavobacterium)
Derived from the reference map by orthology, which does not show that the pathway is active here.
Class: Metabolism > Metabolism of other amino acids

## Reactions
  L-Selenocysteine => L-Alanine + Hydrogen selenide. L-Selenocysteine + Reduced acceptor <=> Hydrogen selenide + L-Alanine + Acceptor (R03599, EC 4.4.1.16). Catalysed by cysteine desulfurase / selenocysteine lyase: E1750_11565.
  Selenate => Adenylyl selenate. ATP + Selenate <=> Diphosphate + Adenylyl selenate (R04929, EC 2.7.7.4). Catalysed by sulfate adenylyltransferase subunit 1: E1750_13045; sulfate adenylyltransferase subunit 2: cysD (E1750_13040).
  Selenohomocysteine => L-Selenomethionine. Selenohomocysteine + 5-Methyltetrahydropteroyltri-L-glutamate <=> L-Selenomethionine + Tetrahydropteroyltri-L-glutamate (R09365, EC 2.1.1.13). Catalysed by 5-methyltetrahydrofolate--homocysteine methyltransferase: E1750_13065, metH (E1750_13080).
  L-Selenomethionine => Methaneselenol. L-Selenomethionine + H2O <=> Methaneselenol + Ammonia + 2-Oxobutanoate (R04770, EC 4.4.1.11). Catalysed by methionine-gamma-lyase: E1750_00455.
  L-Selenomethionine => Selenomethionyl-tRNA(Met). ATP + L-Selenomethionine + tRNA(Met) <=> AMP + Diphosphate + Selenomethionyl-tRNA(Met) (R04773, EC 6.1.1.10). Catalysed by methionyl-tRNA synthetase: metG (E1750_11250).
  Selenite => Hydrogen selenide. Hydrogen selenide + 3 NADP+ + 3 H2O <=> Selenite + 3 NADPH + 5 H+ (R03596, EC 1.8.1.9). Catalysed by thioredoxin reductase (NADPH): trxB (E1750_14165).
  Methylselenic acid => Methaneselenol. 2 NADPH + 2 H+ + Methylselenic acid <=> 2 NADP+ + 2 H2O + Methaneselenol (R09372, EC 1.8.1.9). Catalysed by thioredoxin reductase (NADPH): trxB.
